DNA replication in Tsukamurella conjunctivitidis

Class: Genetic information processing. Proteins placed by automatic annotation (unreviewed entries).

Member: ribonucleoside-diphosphate reductase (EC 1.17.4.1). Genes: nrdE (FK530_13025, A0A5C5S0V4), nrdF (FK530_13250, A0A5C5S1J1)
  a 2'-deoxyribonucleoside 5'-diphosphate + [thioredoxin]-disulfide + H2O = a ribonucleoside 5'-diphosphate + [thioredoxin]-dithiol [RHEA:23252]
